EMBL GEMs Kiritimatiella glycovorans L21 Fru AB: Valine, leucine, and isoleucine metabolism
Organism: Kiritimatiella glycovorans L21 Fru AB
14 reactions and 11 genes.
The model file names no subsystems; reactions are grouped by the subsystem or pathway that their identifiers have in BiGG, VMH, KEGG or MetaCyc, so a group may be only a fragment of its pathway.

1. 2-aceto-2-hydroxybutanoate synthase (ACHBS), EC 2.2.1.6
   2-Oxobutanoate + H+ + Pyruvate → (S)-2-Aceto-2-hydroxybutanoate + CO2  (cytosol)
   Genes: (WP_052881744.1 and WP_052881745.1) or (WP_052881745.1 and WP_052882941.1)

2. Ketol-acid reductoisomerase (2-Acetolactate) (KARA2), EC 1.1.1.86
   (S)-2-Aceto-2-hydroxybutanoate + H+ + Nicotinamide adenine dinucleotide phosphate - reduced ⇌ (R)-2,3-Dihydroxy-3-methylpentanoate + Nicotinamide adenine dinucleotide phosphate  (cytosol)

3. Dihydroxy-acid dehydratase (2,3-dihydroxy-3-methylpentanoate) (DHAD2), EC 4.2.1.9
   (R)-2,3-Dihydroxy-3-methylpentanoate → (S)-3-Methyl-2-oxopentanoate + H2O  (cytosol)
   Genes: WP_052880753.1 or WP_052882047.1

4. Isoleucine transaminase (ILETA), EC 2.6.1.42
   2-Oxoglutarate + L-Isoleucine ⇌ (S)-3-Methyl-2-oxopentanoate + L-Glutamate  (cytosol)
   Genes: WP_052882583.1

5. Leucine transaminase (LEUTA), EC 2.6.1.67
   2-Oxoglutarate + L-Leucine ⇌ 4-Methyl-2-oxopentanoate + L-Glutamate  (cytosol)
   Genes: WP_052882583.1

6. Valine transaminase (VALTA), EC 2.6.1.6
   2-Oxoglutarate + L-Valine ⇌ 3-Methyl-2-oxobutanoate + L-Glutamate  (cytosol)
   Genes: WP_052882583.1

7. 2-isopropylmalate synthase (IPPS), EC 2.3.3.13
   3-Methyl-2-oxobutanoate + Acetyl-CoA + H2O → 3-Carboxy-3-hydroxy-4-methylpentanoate + Coenzyme A + H+  (cytosol)
   Genes: WP_052881179.1 or WP_052882349.1

8. 2-isopropylmalate hydratase (IPPMIb), EC 4.2.1.33
   2-Isopropylmaleate + H2O ⇌ 3-Carboxy-3-hydroxy-4-methylpentanoate  (cytosol)
   Genes: WP_052882012.1 or (WP_052882011.1 and WP_052882012.1)

9. Acetolactate synthase (ACLS), EC 2.2.1.6
   H+ + 2 Pyruvate → (S)-2-Acetolactate + CO2  (cytosol)
   Genes: (WP_052881744.1 and WP_052881745.1) or (WP_052881745.1 and WP_052882941.1)

10. Ketol-acid reductoisomerase (2,3-dihydroxy-3-methylbutanoate) (KARA1), EC 1.1.1.86
   (R)-2,3-Dihydroxy-3-methylbutanoate + Nicotinamide adenine dinucleotide phosphate ⇌ (S)-2-Acetolactate + H+ + Nicotinamide adenine dinucleotide phosphate - reduced  (cytosol)

11. Dihydroxy-acid dehydratase (2,3-dihydroxy-3-methylbutanoate) (DHAD1), EC 4.2.1.9
   (R)-2,3-Dihydroxy-3-methylbutanoate → 3-Methyl-2-oxobutanoate + H2O  (cytosol)
   Genes: WP_052880753.1 or WP_052882047.1

12. 3-isopropylmalate dehydrogenase (IPMD), EC 1.1.1.85
   3-Carboxy-2-hydroxy-4-methylpentanoate + Nicotinamide adenine dinucleotide → 3-Carboxy-4-methyl-2-oxopentanoate + H+ + Nicotinamide adenine dinucleotide - reduced  (cytosol)
   Genes: WP_052882283.1

13. 2-Oxo-4-methyl-3-carboxypentanoate decarboxylation (OMCDC), EC 1.1.1.85
   3-Carboxy-4-methyl-2-oxopentanoate + H+ → 4-Methyl-2-oxopentanoate + CO2  (cytosol)
   Genes: WP_052882283.1 (can also be spontaneous)

14. 3-isopropylmalate dehydratase (IPPMIa), EC 4.2.1.33
   3-Carboxy-2-hydroxy-4-methylpentanoate ⇌ 2-Isopropylmaleate + H2O  (cytosol)
   Genes: WP_052882012.1 or (WP_052882011.1 and WP_052882012.1)

Genes: WP_052881744.1, WP_052881745.1, WP_052882941.1, WP_052880753.1, WP_052882047.1, WP_052882583.1, WP_052882283.1, WP_052882012.1, WP_052882011.1, WP_052881179.1, WP_052882349.1